A KEGG organism pathway
Organism: Shinella sumterensis (Prokaryotes > Bacteria > Alphaproteobacteria > Shinella)
The steps and any description are KEGG's general ones. This genome's genes are matched to them by orthology.

[Reactions]
Urea => CO2. Urea + H2O <=> CO2 + 2 Ammonia (R00131, EC 3.5.1.5). Catalysed by urease subunit alpha: ureC (Q9314_15525), ureC (Q9314_22945); urease subunit beta: Q9314_15510; urease subunit gamma: Q9314_15500; urease subunit gamma/beta: Q9314_22950.
Urea-1-carboxylate => CO2. Urea-1-carboxylate + H2O <=> 2 CO2 + 2 Ammonia (R00005, EC 3.5.1.54). Catalysed by allophanate hydrolase: Q9314_24080.
Urea => HCO3-. Urea + 2 H2O <=> HCO3- + 2 Ammonia (R13420, EC 3.5.1.5). Catalysed by urease subunit alpha: ureC; urease subunit beta: Q9314_15510; urease subunit gamma: Q9314_15500; urease subunit gamma/beta: Q9314_22950.

Name of this pathway: Atrazine degradation - Shinella sumterensis
KEGG pathway ssum00791
Class: Metabolism > Xenobiotics biodegradation and metabolism
